L-glutamate biosynthesis V

Organism: Zea mays CML322
Source: MaizeGDB_E2P2_CML322 E2P2 pathway table (computationally predicted pathway/genome database)

Reactions in order:
1. 2 L-glutamate + 2 oxidized ferredoxin [iron-sulfur] cluster <=> 2-oxoglutarate + L-glutamine + 2 reduced ferredoxin [iron-sulfur] cluster + 2 H+ (EC 1.4.7.1; GLUTAMATE-SYNTHASE-FERREDOXIN-RXN)
   enzyme: glutamate synthase (ferredoxin), encoded by Zm00025ab342140

Genes (1): Zm00025ab342140

Identifier: PWY-4341
Pathway class: L-glutamate Biosynthesis
Evidence in the reference record: computational

Summary (from the reference record of this pathway):
Glutamate synthase (glutamine-oxoglutarate aminotransferase, GOGAT) is an important enzyme involved in ammonia (nitrogen) assimilation. Arabidopsis, like many other plants, has both NADH-dependent and Ferredoxin-dependent GOGAT (Fd-GOGAT). The ferredoxin-dependent GOGAT is the predominant form found in Arabidopsis. There are two genes in Arabidopsis encoding Fd-GOGAT. GLU1 is primarily expressed in the leaves and its expression is induced by light and sucrose, whereas GLU2 is preferentially expressed in roots. GLU1 plays a major role in assimilating the large amount of ammonia released from photorespiration and is also involved in primary nitrogen assimilation in leaves. GLU2 may be involved in primary nitrogen assimilation in roots.
